Pathway: Glyoxylate and dicarboxylate metabolism - Rahnella inusitata
KEGG pathway riu00630
Organism: Rahnella inusitata (Prokaryotes > Bacteria > Enterobacteria > Rahnella)
Derived from the reference map by orthology, which does not show that the pathway is active here.
Class: Metabolism > Carbohydrate metabolism

## Glyoxylate cycle (module M00012, complete in this genome)
(1) Acetyl-CoA + Oxaloacetate <=> Citrate. Citrate + CoA <=> Acetyl-CoA + H2O + Oxaloacetate (R00351, EC 2.3.3.1). Catalysed by citrate synthase: I2123_17435.
(2) Citrate <=> cis-Aconitate. Citrate <=> cis-Aconitate + H2O (R01325, EC 4.2.1.3). Catalysed by aconitate hydratase 2 / 2-methylisocitrate dehydratase: acnB (I2123_20060); aconitate hydratase A / 2-methylisocitrate dehydratase: acnA (I2123_14515).
(3) cis-Aconitate <=> Isocitrate. Isocitrate <=> cis-Aconitate + H2O (R01900, EC 4.2.1.3). Catalysed by aconitate hydratase 2 / 2-methylisocitrate dehydratase: acnB; aconitate hydratase A / 2-methylisocitrate dehydratase: acnA.
(4) Isocitrate => Glyoxylate. Isocitrate <=> Succinate + Glyoxylate (R00479, EC 4.1.3.1). Catalysed by isocitrate/methylisocitrate lyase: aceA (I2123_00210).
(5) Acetyl-CoA + Glyoxylate <=> (S)-Malate. (S)-Malate + CoA <=> Acetyl-CoA + H2O + Glyoxylate (R00472, EC 2.3.3.9). Catalysed by malate synthase: aceB (I2123_00215).
(6) (S)-Malate <=> Oxaloacetate. (S)-Malate + NAD+ <=> Oxaloacetate + NADH + H+ (R00342, EC 1.1.1.37). Catalysed by malate dehydrogenase: mdh (I2123_04395).

## Further reactions
- 2-Phosphoglycolate => Glycolate. 2-Phosphoglycolate + H2O <=> Glycolate + Orthophosphate (R01334, EC 3.1.3.18). Catalysed by phosphoglycolate phosphatase: I2123_03215.
- Hydrogen peroxide => Oxygen. 2 Hydrogen peroxide <=> Oxygen + 2 H2O (R00009, EC 1.11.1.6). Catalysed by catalase: katE (I2123_00525), I2123_08425.
- Glycine => L-Serine. 5,10-Methylenetetrahydrofolate + Glycine + H2O <=> Tetrahydrofolate + L-Serine (R00945, EC 2.1.2.1). Catalysed by glycine hydroxymethyltransferase: I2123_07100.
- Hydroxypyruvate => D-Glycerate. D-Glycerate + NAD+ <=> Hydroxypyruvate + NADH + H+ (R01388, EC 1.1.1.81). Catalysed by glyoxylate/hydroxypyruvate/2-ketogluconate reductase: ghrB (I2123_02095); glyoxylate/hydroxypyruvate reductase: ghrA (I2123_15885).
- Hydroxypyruvate => D-Glycerate. D-Glycerate + NADP+ <=> Hydroxypyruvate + NADPH + H+ (R01392, EC 1.1.1.79, 1.1.1.81). Catalysed by glyoxylate/hydroxypyruvate/2-ketogluconate reductase: ghrB; glyoxylate/hydroxypyruvate reductase: ghrA.
- Glycine => Ammonia. Glycine + Tetrahydrofolate + NAD+ <=> 5,10-Methylenetetrahydrofolate + Ammonia + CO2 + NADH + H+ (R01221, EC 1.4.1.27). Catalysed by glycine cleavage system P protein (glycine dehydrogenase): gcvP (I2123_19350); dihydrolipoyl dehydrogenase: lpdA (I2123_20065); glycine cleavage system T protein (aminomethyltransferase): gcvT (I2123_19360); glycine cleavage system H protein: gcvH (I2123_19355).
- Formate <=> CO2. Formate + NAD+ <=> H+ + CO2 + NADH (R00519, EC 1.17.1.9). Catalysed by formate dehydrogenase iron-sulfur subunit: fdxH (I2123_02250); formate dehydrogenase subunit gamma: fdoI (I2123_02255).
- Glycolaldehyde <=> Glycolate. Glycolaldehyde + NAD+ + H2O <=> Glycolate + NADH + H+ (R01333, EC 1.2.1.21). Catalysed by lactaldehyde dehydrogenase / glycolaldehyde dehydrogenase: aldA (I2123_23465).
- Glycolate <=> Glyoxylate. Glycolate + NADP+ <=> Glyoxylate + NADPH + H+ (R00465, EC 1.1.1.79). Catalysed by glyoxylate/hydroxypyruvate/2-ketogluconate reductase: ghrB; glyoxylate/hydroxypyruvate reductase: ghrA.
- L-Glutamate => L-Glutamine. ATP + L-Glutamate + Ammonia <=> ADP + Orthophosphate + L-Glutamine (R00253, EC 6.3.1.2). Catalysed by glutamine synthetase: glnA (I2123_01750).
- D-Glycerate <=> 2-Hydroxy-3-oxopropanoate. D-Glycerate + NAD+ <=> 2-Hydroxy-3-oxopropanoate + NADH + H+ (R01745, EC 1.1.1.60). Catalysed by 2-hydroxy-3-oxopropionate reductase: garR (I2123_05250).
- D-Glycerate <=> 2-Hydroxy-3-oxopropanoate. D-Glycerate + NADP+ <=> 2-Hydroxy-3-oxopropanoate + NADPH + H+ (R01747, EC 1.1.1.60). Catalysed by 2-hydroxy-3-oxopropionate reductase: garR.
- D-Glycerate => 2-Phospho-D-glycerate. D-Glycerate + ATP <=> 2-Phospho-D-glycerate + ADP (R08572, EC 2.7.1.165). Catalysed by glycerate 2-kinase: I2123_05255.
- Acetate => Acetyl-CoA. ATP + Acetate + CoA <=> AMP + Diphosphate + Acetyl-CoA (R00235, EC 6.2.1.1). Catalysed by acetyl-CoA synthetase: acs (I2123_03750).
- 4-Hydroxy-2-oxoglutarate <=> Pyruvate + Glyoxylate (R00470, EC 4.1.3.42). Catalysed by 2-dehydro-3-deoxyphosphogluconate aldolase / (4S)-4-hydroxy-2-oxoglutarate aldolase: I2123_11535.
- N-Formylderivatives => Formate. N-Formyl-L-glutamate + H2O <=> Formate + L-Glutamate (R00525, EC 3.5.1.68). Catalysed by N-formylglutamate deformylase: hutG (I2123_13465).
- N-Formylderivatives => Formate. 10-Formyltetrahydrofolate + H2O <=> Formate + Tetrahydrofolate (R00944, EC 3.5.1.10). Catalysed by formyltetrahydrofolate deformylase: purU (I2123_14720).

## Modules complete in this genome
- Glyoxylate cycle (M00012)
- Glycine cleavage system (M00621)
